Organism: Patiriisocius marinus. Proteins placed by automatic annotation (unreviewed entries).

Sub-pathway: 7,8-diaminononanoate from 8-amino-7-oxononanoate (SAM route)
Step 1 of 1: adenosylmethionine--8-amino-7-oxononanoate transaminase (EC 2.6.1.62). Genes: bioA (ULMA_24220, A0A5J4IZ36)
  (8S)-8-amino-7-oxononanoate + S-adenosyl-L-methionine = S-adenosyl-4-methylsulfanyl-2-oxobutanoate + (7R,8S)-7,8-diammoniononanoate [RHEA:16861]

Sub-pathway: biotin from 7,8-diaminononanoate
Step 1 of 2: dethiobiotin synthase (EC 6.3.3.3). Genes: bioD (ULMA_24210, A0A5J4J362)
  (7R,8S)-7,8-diammoniononanoate + CO2 + ATP = (4R,5S)-dethiobiotin + ADP + phosphate + 3 H(+) [RHEA:15805]
Step 2 of 2: biotin synthase (EC 2.8.1.6). Genes: bioB (ULMA_24270, A0A5J4IR58)
  (4R,5S)-dethiobiotin + (sulfur carrier)-SH + 2 reduced [2Fe-2S]-[ferredoxin] + 2 S-adenosyl-L-methionine = (sulfur carrier)-H + biotin + 2 5'-deoxyadenosine + 2 L-methionine + 2 oxidized [2Fe-2S]-[ferredoxin] [RHEA:22060]

Pathway: biotin biosynthesis (cofactor biosynthesis) in Patiriisocius marinus.
